Sec pathway in Phnomibacter ginsenosidimutans SB-02

Genome GCF_009740285.1 (Bacteroidota); 6 of 9 orthologous groups present.

- SecA, Preprotein translocase subunit SecA (COG0653): GLV81_RS05340 (WP_157477502.1, 1106 aa)
- SecE, Preprotein translocase subunit SecE (COG0690): GLV81_RS05715 (WP_157477622.1, 64 aa)
- SecY, Preprotein translocase subunit SecY (COG0201): GLV81_RS13640 (WP_157479356.1, 445 aa)
- Srp, Signal recognition particle GTPase Srp/Ffh (COG0541): GLV81_RS05315 (WP_157477493.1, 437 aa)
- FtsY, Signal recognition particle GTPase FtsY (COG0552): GLV81_RS05645 (WP_157477606.1, 319 aa)
- YidC, Membrane protein insertase Oxa1/YidC/SpoIIIJ (COG0706): GLV81_RS14020 (WP_246186018.1, 606 aa)
Not found in this genome: SecB (COG1952), SecG (COG1314), Oxa1 (COG1422)
